L-arginine degradation via ADI pathway in Marinobacter adhaerens HP15

Class: Amino-acid degradation. Proteins placed by automatic annotation (unreviewed entries).

Sub-pathway: carbamoyl phosphate from L-arginine
Step 1 of 2: arginine deiminase (EC 3.5.3.6). Genes: arcA (HP15_3986, E4PKS8)
  L-arginine + H2O = L-citrulline + NH4(+) [RHEA:19597]
